Pathway: Two-component system - Mycobacterium saskatchewanense
KEGG pathway msak02020
Organism: Mycobacterium saskatchewanense (Prokaryotes > Bacteria > Actinomycetota > Mycobacterium)
The steps and any description are KEGG's general ones. This genome's genes are matched to them by orthology.
Class: Environmental Information Processing > Signal transduction

Interactions and regulation (reference wiring, genes placed by orthology):
  Key: -> activation, -| inhibition, => induced expression, =| repressed expression, --- binding, -+- dissociation, ..> indirect effect, -/- lost interaction, ... state change.
  Orthophosphate is linked to senX3 (relation type not given)
  senX3 -> regX3 (phosphorylation)
  regX3 => pstS2_2 group (pstS2_2, pstS2_1, phoS3, pstS3); senX3
  Potassium cation -> kdpD
  kdpD -> kdpE (phosphorylation)
  kdpE => kdpA; kdpB; kdpC
  mprB -> mprA (phosphorylation)
  mprA => MSAS_24180 [pepD]
  CO is linked to devS/MSAS_49870 [devS] (relation type not given)
  devS/MSAS_49870 [devS] -> devR (phosphorylation)
  Nitric oxide is linked to devS/MSAS_49870 [devS] (relation type not given)
  Oxygen is linked to prrB/MSAS_35230 [prrB] (relation type not given)
  prrB/MSAS_35230 [prrB] -> prrA_2 (phosphorylation)
  trcS -> trcR (phosphorylation)
  mtrB -> mtrA (phosphorylation)
  mtrA => dnaA
  glnD -> glnB
  Hydrogen is linked to the complex of hybA + hybC (relation type not given)

Genes:
  senX3 (MSAS_42120): sensor-like histidine kinase senX3 [K07768; EC 2.7.13.3]
  regX3 (MSAS_42130): sensory transduction protein regX3 [K07776]
  pstS2_2 (MSAS_47650): phosphate-binding protein PstS 3 [K02040]
  pstS2_1 (MSAS_24680): phosphate-binding protein PstS 3 [K02040]
  phoS3 (MSAS_27020): phosphate-binding protein PstS [K02040]
  pstS3 (MSAS_44780): phosphate-binding protein PstS 3 [K02040]
  htrA (MSAS_20640): serine protease HtrA [K04771; EC 3.4.21.107]
  kdpD (MSAS_23190): sensor protein KdpD [K07646; EC 2.7.13.3]
  kdpE (MSAS_23200): DNA-binding response regulator [K07667]
  kdpA (MSAS_23160): potassium-transporting ATPase potassium-binding subunit [K01546]
  kdpB (MSAS_23170): potassium-transporting ATPase ATP-binding subunit [K01547; EC 7.2.2.6]
  kdpC (MSAS_23180): potassium-transporting ATPase KdpC subunit [K01548]
  MSAS_02240: heme A synthase [K02259; EC 1.17.99.9]
  mprB (MSAS_24190): signal transduction histidine-protein kinase/phosphatase MprB [K07653; EC 2.7.13.3]
  mprA (MSAS_24200): response regulator MprA [K07669]
  MSAS_24180: serine protease [K08372; EC 3.4.21.-]
  mtrB (MSAS_48500): sensor histidine kinase MtrB [K07654; EC 2.7.13.3]
  mtrA (MSAS_48490): DNA-binding response regulator MtrA [K07670]
  dnaA (MSAS_33640): chromosomal replication initiator protein DnaA [K02313]
  prrB (MSAS_25170): sensor-type histidine kinase PrrB [K07655; EC 2.7.13.3]
  MSAS_35230: two-component sensor histidine kinase [K07655; EC 2.7.13.3]
  prrA_2 (MSAS_25160): transcriptional regulatory protein PrrA [K07671]
  trcS (MSAS_23090): two-component sensor histidine kinase [K07656; EC 2.7.13.3]
  trcR (MSAS_23080): DNA-binding response regulator [K07672]
  lpqR (MSAS_26800): D-alanyl-D-alanine dipeptidase [K08641; EC 3.4.13.22]
  MSAS_39250: D-alanyl-D-alanine carboxypeptidase [K07260; EC 3.4.17.14]
  MSAS_51290: CoA ester lyase [K01644; EC 4.1.3.34]
  citE_1 (MSAS_08900): citrate lyase subunit beta [K01644; EC 4.1.3.34]
  MSAS_14230: CoA ester lyase [K01644; EC 4.1.3.34]
  citE_2 (MSAS_17810): citrate lyase subunit beta-like protein [K01644; EC 4.1.3.34]
  mez (MSAS_14990): NAD-dependent malic enzyme [K00027; EC 1.1.1.38]
  MSAS_20480: putative malate dehydrogenase [K00027; EC 1.1.1.38]
  narL (MSAS_26590): putative transcriptional regulatory protein NarL [K07684]
  devS (MSAS_50860): histidine kinase [K07682; EC 2.7.13.3]
  MSAS_49870: diguanylate cyclase [K07682; EC 2.7.13.3]
  devR (MSAS_49860): transcriptional regulatory protein DevR (DosR) [K07695]
  MSAS_30140: putative conjugal transfer protein [K02283; EC 7.4.2.8]
  MSAS_30130: hypothetical protein [K12510]
  glnD (MSAS_53710): bifunctional uridylyltransferase/uridylyl-removing enzyme [K00990; EC 2.7.7.59]
  glnB (MSAS_53700): nitrogen regulatory protein P-II [K04751]
  glnA4 (MSAS_54310): glutamine synthetase [K01915; EC 6.3.1.2]
  glnA1_1 (MSAS_05140): glutamine synthetase 1 [K01915; EC 6.3.1.2]
  glnN (MSAS_05320): glutamine synthetase [K01915; EC 6.3.1.2]
  glnA3 (MSAS_07600): glutamine synthetase GlnA [K01915; EC 6.3.1.2]
  glnA1_2 (MSAS_11730): glutamine synthetase 1 [K01915; EC 6.3.1.2]
  glnA2 (MSAS_11840): putative glutamine synthetase 2 [K01915; EC 6.3.1.2]
  glnT (MSAS_12870): glutamine synthetase [K01915; EC 6.3.1.2]
  MSAS_13100: type III glutamate--ammonia ligase [K01915; EC 6.3.1.2]
  MSAS_33880: type III glutamate--ammonia ligase [K01915; EC 6.3.1.2]
  atoE (MSAS_08150): short-chain fatty acids transporter [K02106]
  MSAS_07400: acetyl-CoA acetyltransferase [K00626; EC 2.3.1.9]
  MSAS_15540: acetyl-CoA acetyltransferase [K00626; EC 2.3.1.9]
  MSAS_15730: acetyl-CoA acetyltransferase [K00626; EC 2.3.1.9]
  MSAS_15750: acetyl-CoA acetyltransferase [K00626; EC 2.3.1.9]
  MSAS_19050: acetyl-CoA acetyltransferase [K00626; EC 2.3.1.9]
  fadA4 (MSAS_19360): putative acetyl-CoA acetyltransferase [K00626; EC 2.3.1.9]
  fadA3 (MSAS_22520): acetyl-CoA acetyltransferase [K00626; EC 2.3.1.9]
  MSAS_24380: acetyl-CoA acetyltransferase [K00626; EC 2.3.1.9]
  MSAS_25030: acetyl-CoA acetyltransferase [K00626; EC 2.3.1.9]
  fadA_1 (MSAS_25580): acetyl-CoA acetyltransferase [K00626; EC 2.3.1.9]
  ltp3 (MSAS_28650): acetyl-CoA acetyltransferase [K00626; EC 2.3.1.9]
  fadA5 (MSAS_28880): steroid 3-ketoacyl-CoA thiolase [K00626; EC 2.3.1.9]
  fadA6 (MSAS_28990): acetyl-CoA acetyltransferase [K00626; EC 2.3.1.9]
  fadA2 (MSAS_38330): acetyl-CoA acetyltransferase [K00626; EC 2.3.1.9]
  MSAS_43380: 3-ketoacyl-CoA thiolase [K00626; EC 2.3.1.9]
  MSAS_43470: acetyl-CoA acetyltransferase [K00626; EC 2.3.1.9]
  hybA (MSAS_22780): hydrogenase [K23548; EC 1.12.99.6]
  hybC (MSAS_22770): cytochrome-c3 hydrogenase [K23549; EC 1.12.99.6]
  MSAS_54540: hydrogenase expression protein HypE [K06282; EC 1.12.99.6]
  MSAS_54530: hydrogenase [K06281; EC 1.12.99.6]
  cheR (MSAS_50310): chemotaxis protein CheR [K00575, K13924; EC 2.1.1.80, 2.1.1.80, 3.1.1.61]
  cheB_2 (MSAS_50290): chemotaxis protein CheB [K03412; EC 3.1.1.61, 3.5.1.44]
  MSAS_50320: hypothetical protein [K03412; EC 3.1.1.61, 3.5.1.44]
  cheB_1 (MSAS_23000): chemotaxis protein CheB [K03412; EC 3.1.1.61, 3.5.1.44]
  MSAS_30320: Crp/Fnr family transcriptional regulator [K10914]
  MSAS_32400: Crp/Fnr family transcriptional regulator [K10914]
  MSAS_46250: cAMP receptor protein [K10914]
  cydA (MSAS_04020): cytochrome ubiquinol oxidase subunit I [K00425; EC 7.1.1.7]
  MSAS_05540: cytochrome ubiquinol oxidase subunit I [K00425; EC 7.1.1.7]
  cydB (MSAS_04010): cytochrome c oxidase assembly protein [K00426; EC 7.1.1.7]
  MSAS_05550: cytochrome D ubiquinol oxidase subunit II [K00426; EC 7.1.1.7]
  ptpA (MSAS_12020): putative low molecular weight protein-tyrosine-phosphatase [K25307; EC 3.1.3.48]
  MSAS_02890: UDP-N-acetyl-D-mannosaminuronic acid dehydrogenase [K02472; EC 1.1.1.336]
  celA1 (MSAS_14300): glucanase [K01179; EC 3.2.1.4]
